EMBL GEMs Neptunomonas qingdaonensis CGMCC 1 10971: TCA cycle
Organism: Neptunomonas qingdaonensis CGMCC 1 10971
4 reactions and 3 genes.
The model file names no subsystems; reactions are grouped by the subsystem or pathway that their identifiers have in BiGG, VMH, KEGG or MetaCyc, so a group may be only a fragment of its pathway.

1. FRD5, EC 1.3.99.1
   Fumarate + Menaquinol 6 => Succinate + Menaquinone 6  (cytosol)

2. Pyruvate carboxylase, EC 6.4.1.1
   ATP + Bicarbonate + Pyruvate => ADP + H+ + Oxaloacetate + Phosphate  (cytosol)
   Genes: WP_090728057.1

3. Pyruvate dehydrogenase (dihydrolipoamide dehydrogenase) reversible, EC 1.8.1.4
   NAD+ + Dihydrolipoamide => H+ + NADH + Lipoamide  (cytosol)
   Genes: WP_090726560.1

4. Oxoglutarate dehydrogenase (lipoamide), EC 1.2.4.2
   2-Oxoglutarate + H+ + Lipoamide <=> CO2 + S Succinyldihydrolipoamide  (cytosol)
   Genes: WP_090726564.1